7,8-dihydroneopterin triphosphate biosynthesis in Arenimonas oryziterrae DSM 21050 = YC6267

Class: Cofactor biosynthesis. Proteins placed by automatic annotation (unreviewed entries).

Sub-pathway: 7,8-dihydroneopterin triphosphate from GTP
Step 1 of 1: GTP cyclohydrolase I (EC 3.5.4.16). Genes: folE (N789_07465, A0A091AU73), folE2 (N789_00695, A0A091AW92)
  GTP + H2O = 7,8-dihydroneopterin 3'-triphosphate + formate + H(+) [RHEA:17473]
